Organism: Teichococcus rhizosphaerae. Proteins placed by automatic annotation (unreviewed entries).

Sub-pathway: UDP-N-acetyl-alpha-D-glucosamine from N-acetyl-alpha-D-glucosamine 1-phosphate
Step 1 of 1: UDP-N-acetylglucosamine diphosphorylase (EC 2.7.7.23); glucosamine-1-phosphate N-acetyltransferase (EC 2.3.1.157). Genes: glmU (CR162_06760, A0A2C7ADN8)
  N-acetyl-alpha-D-glucosamine 1-phosphate + UTP + H(+) = UDP-N-acetyl-alpha-D-glucosamine + diphosphate [RHEA:13509]
  alpha-D-glucosamine 1-phosphate + acetyl-CoA = N-acetyl-alpha-D-glucosamine 1-phosphate + CoA + H(+) [RHEA:13725]

Pathway: UDP-N-acetyl-alpha-D-glucosamine biosynthesis (nucleotide-sugar biosynthesis) in Teichococcus rhizosphaerae.
